A KEGG organism pathway
Organism: Sulfurimonas sp. CVO (Prokaryotes > Bacteria > Campylobacterota > Sulfurimonas)
Genes are placed on KEGG's reference pathway by orthology. The organism may not use every step.

[Reaction sequence 1]
Step 1: UMP <=> UDP. ATP + UMP <=> ADP + UDP (R00158, EC 2.7.4.22). Catalysed by uridylate kinase: CVO_06350.
Step 2: UDP <=> UTP. ATP + UDP <=> ADP + UTP (R00156, EC 2.7.4.6). Catalysed by nucleoside-diphosphate kinase: CVO_01460.
Step 3: UTP => CTP. ATP + UTP + Ammonia <=> ADP + Orthophosphate + CTP (R00571, EC 6.3.4.2). Catalysed by CTP synthase: CVO_09675. Alternatively: ATP + UTP + L-Glutamine + H2O <=> ADP + Orthophosphate + CTP + L-Glutamate (R00573, EC 6.3.4.2). Catalysed by CTP synthase: CVO_09675.
Step 4: CTP <=> CDP. ATP + CDP <=> ADP + CTP (R00570, EC 2.7.4.6). Catalysed by nucleoside-diphosphate kinase: CVO_01460.

[Reaction sequence 2]
Step 1: ADP => dADP. dADP + Thioredoxin disulfide + H2O <=> Thioredoxin + ADP (R02017, EC 1.17.4.1). Catalysed by ribonucleoside-diphosphate reductase alpha chain: CVO_09560; ribonucleoside-diphosphate reductase beta chain: CVO_09480.
Step 2: dADP => dATP. ATP + dADP <=> ADP + dATP (R01137, EC 2.7.4.6). Catalysed by nucleoside-diphosphate kinase: CVO_01460.
Step 3: New starting compound: GDP => dGDP. dGDP + Thioredoxin disulfide + H2O <=> GDP + Thioredoxin (R02019, EC 1.17.4.1). Catalysed by ribonucleoside-diphosphate reductase alpha chain: CVO_09560; ribonucleoside-diphosphate reductase beta chain: CVO_09480.
Step 4: dGDP => dGTP. ATP + dGDP <=> ADP + dGTP (R01857, EC 2.7.4.6). Catalysed by nucleoside-diphosphate kinase: CVO_01460.
Step 5: New starting compound: CDP => dCDP. dCDP + Thioredoxin disulfide + H2O <=> Thioredoxin + CDP (R02024, EC 1.17.4.1). Catalysed by ribonucleoside-diphosphate reductase alpha chain: CVO_09560; ribonucleoside-diphosphate reductase beta chain: CVO_09480.
Step 6: dCDP <=> dCTP. ATP + dCDP <=> ADP + dCTP (R02326, EC 2.7.4.6). Catalysed by nucleoside-diphosphate kinase: CVO_01460.
Step 7: New starting compound: UDP => dUDP. dUDP + Thioredoxin disulfide + H2O <=> Thioredoxin + UDP (R02018, EC 1.17.4.1). Catalysed by ribonucleoside-diphosphate reductase alpha chain: CVO_09560; ribonucleoside-diphosphate reductase beta chain: CVO_09480.
Step 8: dUDP <=> dUTP. ATP + dUDP <=> ADP + dUTP (R02331, EC 2.7.4.6). Catalysed by nucleoside-diphosphate kinase: CVO_01460.

[Reaction sequence 3]
Step 1: L-Glutamine => Carbamoyl phosphate. 2 ATP + L-Glutamine + HCO3- + H2O <=> 2 ADP + Orthophosphate + L-Glutamate + Carbamoyl phosphate (R00575, EC 6.3.5.5). Catalysed by carbamoyl-phosphate synthase large subunit: CVO_02675; carbamoyl-phosphate synthase small subunit: CVO_00560.
Step 2: Carbamoyl phosphate => N-Carbamoyl-L-aspartate. Carbamoyl phosphate + L-Aspartate <=> Orthophosphate + N-Carbamoyl-L-aspartate (R01397, EC 2.1.3.2). Catalysed by aspartate carbamoyltransferase catalytic subunit: CVO_07450.
Step 3: N-Carbamoyl-L-aspartate <=> (S)-Dihydroorotate. (S)-Dihydroorotate + H2O <=> N-Carbamoyl-L-aspartate (R01993, EC 3.5.2.3). Catalysed by dihydroorotase: CVO_05520, CVO_06790.
Step 4: (S)-Dihydroorotate <=> Orotate. (S)-Dihydroorotate + Quinone <=> Orotate + Hydroquinone (R01868, EC 1.3.5.2). Catalysed by dihydroorotate dehydrogenase: CVO_05175.
Step 5: Orotate + 5-Phospho-alpha-D-ribose 1-diphosphate <=> Orotidine 5'-phosphate. Orotidine 5'-phosphate + Diphosphate <=> Orotate + 5-Phospho-alpha-D-ribose 1-diphosphate (R01870, EC 2.4.2.10). Catalysed by orotate phosphoribosyltransferase: CVO_09730.
Step 6: Orotidine 5'-phosphate => UMP. Orotidine 5'-phosphate <=> UMP + CO2 (R00965, EC 4.1.1.23). Catalysed by orotidine-5'-phosphate decarboxylase: CVO_02760.

[Reaction sequence 4 (genes listed for only part of it)]
Step 1: UDP => dUDP. Reaction R02018 (CVO_09560, CVO_09480), as in step 7 of reaction sequence 2.
Step 2: dUDP <=> dUTP. Reaction R02331 (CVO_01460), as in step 8 of reaction sequence 2.
Step 3: dUTP => dUMP. Reaction R02100. No gene is listed for this step.
Step 4: dUMP => dTMP. 5,10-Methylenetetrahydrofolate + dUMP + NADPH + H+ <=> Tetrahydrofolate + dTMP + NADP+ (R06613, EC 2.1.1.148). Catalysed by thymidylate synthase (FAD): CVO_09465.
Step 5: dTMP => dTDP. ATP + dTMP <=> ADP + dTDP (R02094, EC 2.7.4.9). Catalysed by dTMP kinase: CVO_04750.
Step 6: dTDP <=> dTTP. ATP + dTDP <=> ADP + dTTP (R02093, EC 2.7.4.6). Catalysed by nucleoside-diphosphate kinase: CVO_01460.

[Further reactions]
- 3-Ureidopropionate => beta-Alanine. 3-Ureidopropionate + H2O <=> beta-Alanine + CO2 + Ammonia (R00905, EC 3.5.1.6). Catalysed by beta-ureidopropionase: CVO_06135.
- (R)-3-Ureidoisobutyrate => (R)-3-Amino-2-methylpropanoate. (R)-3-Ureidoisobutyrate + H2O <=> (R)-3-Amino-2-methylpropanoate + CO2 + Ammonia (R04666, EC 3.5.1.6). Catalysed by beta-ureidopropionase: CVO_06135.
- Uracil => UMP. UMP + Diphosphate <=> Uracil + 5-Phospho-alpha-D-ribose 1-diphosphate (R00966, EC 2.4.2.9). Catalysed by uracil phosphoribosyltransferase: upp (CVO_08795).
- UMP => Uridine. UMP + H2O <=> Uridine + Orthophosphate (R00963, EC 3.1.3.5). Catalysed by 5'/3'-nucleotidase: surE (CVO_02280).
- Uridine <=> Uracil. Uridine + Orthophosphate <=> Uracil + alpha-D-Ribose 1-phosphate (R01876, EC 2.4.2.2). Catalysed by purine/pyrimidine-nucleoside phosphorylase: CVO_09540.
- dUMP => dUDP. ATP + dUMP <=> ADP + dUDP (R02098, EC 2.7.4.9). Catalysed by dTMP kinase: CVO_04750.
- dUMP => Deoxyuridine. dUMP + H2O <=> Deoxyuridine + Orthophosphate (R02102, EC 3.1.3.5). Catalysed by 5'/3'-nucleotidase: surE.
- dTMP => Thymidine. dTMP + H2O <=> Thymidine + Orthophosphate (R01569, EC 3.1.3.5). Catalysed by 5'/3'-nucleotidase: surE.
- Thymidine <=> Thymine + 2-Deoxy-D-ribose 1-phosphate. Thymidine + Orthophosphate <=> Thymine + 2-Deoxy-D-ribose 1-phosphate (R01570, EC 2.4.2.2). Catalysed by purine/pyrimidine-nucleoside phosphorylase: CVO_09540.
- dTTP => dTMP. dTTP + H2O <=> dTMP + Diphosphate (R11323, EC 3.6.1.-). Catalysed by nucleoside triphosphate pyrophosphatase: CVO_00825.
- UTP => UMP. UTP + H2O <=> UMP + Diphosphate (R00662, EC 3.6.1.-). Catalysed by nucleoside triphosphate pyrophosphatase: CVO_00825; UTP pyrophosphatase: CVO_08870.
- UTP => dUTP. UTP + Formate <=> dUTP + CO2 + H2O (R11635, EC 1.1.98.6). Catalysed by ribonucleoside-triphosphate reductase (formate): CVO_03775.
- CTP => CMP. CTP + H2O <=> CMP + Diphosphate (R00515, EC 3.6.1.-). Catalysed by nucleoside triphosphate pyrophosphatase: CVO_00825.
- Cytosine <=> Cytidine. Cytidine + Orthophosphate <=> Cytosine + alpha-D-Ribose 1-phosphate (R02296, EC 2.4.2.2). Catalysed by purine/pyrimidine-nucleoside phosphorylase: CVO_09540.
- CMP => Cytidine. CMP + H2O <=> Cytidine + Orthophosphate (R00511, EC 3.1.3.5). Catalysed by 5'/3'-nucleotidase: surE.
- dCMP => dUMP. dCMP + H2O <=> dUMP + Ammonia (R01663, EC 3.5.4.12). Catalysed by dCMP deaminase: CVO_08840.
- dCMP => Deoxycytidine. dCMP + H2O <=> Deoxycytidine + Orthophosphate (R01664, EC 3.1.3.5). Catalysed by 5'/3'-nucleotidase: surE.
- 2'-Deoxy-5-hydroxymethylcytidine-5'-diphosphate => 2'-Deoxy-5-hydroxymethylcytidine-5'-triphosphate. 2'-Deoxy-5-hydroxymethylcytidine-5'-diphosphate + ATP <=> 2'-Deoxy-5-hydroxymethylcytidine-5'-triphosphate + ADP (R00139, EC 2.7.4.6). Catalysed by nucleoside-diphosphate kinase: CVO_01460.
- CTP => dCTP. CTP + Formate <=> dCTP + CO2 + H2O (R11636, EC 1.1.98.6). Catalysed by ribonucleoside-triphosphate reductase (formate): CVO_03775.
- 2',3'-Cyclic UMP => 3'-UMP. 2',3'-Cyclic UMP + H2O <=> 3'-UMP (R03538, EC 3.1.4.16). Catalysed by 2',3'-cyclic-nucleotide 2'-phosphodiesterase: CVO_02185.
- 3'-UMP => Uridine. 3'-UMP + H2O <=> Uridine + Orthophosphate (R01877, EC 3.1.3.6). Catalysed by 5'/3'-nucleotidase: surE.
- 2',3'-Cyclic CMP => 3'-CMP. 2',3'-Cyclic CMP + H2O <=> 3'-CMP (R03929, EC 3.1.4.16). Catalysed by 2',3'-cyclic-nucleotide 2'-phosphodiesterase: CVO_02185.
- 3'-CMP => Cytidine. 3'-CMP + H2O <=> Cytidine + Orthophosphate (R02370, EC 3.1.3.6). Catalysed by 5'/3'-nucleotidase: surE.

This pathway is Pyrimidine metabolism - Sulfurimonas sp. CVO.
KEGG pathway sulc00240
Class: Metabolism > Nucleotide metabolism

[Modules complete in this genome]
- Pyrimidine ribonucleotide biosynthesis, UMP => UDP/UTP,CDP/CTP (M00052)
- Deoxyribonucleotide biosynthesis, ADP/GDP/CDP/UDP => dATP/dGTP/dCTP/dUTP (M00053)
